# Amino acid metabolism > biosynthesis > aspartate family > aspartate-derived amino acids > isoleucine > acetolactate synthase complex > regulatory subunit

Organism: Chara braunii
Source: MapMan bin assignment (PLAZA 5.0)

Genes assigned to this bin (1):
- CBR_g49479

Identifier: 4.1.2.2.8.3.2
Parent bin: Amino acid metabolism > biosynthesis > aspartate family > aspartate-derived amino acids > isoleucine > acetolactate synthase complex
